modelHpoBIGG (hanpo-GEM): Glutathione metabolism
Organism: Ogataea polymorpha
23 reactions and 30 genes.

- glutathione disulfide + H+ + NADPH => 2 glutathione + NADP(+) in the mitochondrion. glutathione oxidoreductase (EC 1.8.1.7), encoded by (Hanpo2_87278 and Hanpo2_15533) or Hanpo2_15294 or (Hanpo2_15294 and Hanpo2_15533). PMID 14672937. KEGG R00115. Included by getModelFromHomology
- isocitrate + NADP(+) => 2-oxoglutarate + CO2 + NADPH in the mitochondrion. isocitrate dehydrogenase (EC 1.1.1.42), encoded by Hanpo2_16487 or Hanpo2_75230. PMID 1989987, 8099357. KEGG R00267. Included by getModelFromHomology
- isocitrate + NADP(+) => 2-oxoglutarate + CO2 + NADPH in the peroxisome. isocitrate dehydrogenase (NADP+), peroxisomal (EC 1.1.1.42), encoded by Hanpo2_16487 or Hanpo2_75230. PMID 9175438. KEGG R00267. Included by getModelFromHomology
- H+ + ornithine => CO2 + putrescine in the cytoplasm. ornithine decarboxylase (EC 4.1.1.17), encoded by Hanpo2_15772. Included by getModelFromHomology
- putrescine + S-adenosylmethioninamine => 5'-S-methyl-5'-thioadenosine + H+ + spermidine in the cytoplasm. spermidine synthase (EC 2.5.1.16), encoded by Hanpo2_102122 or Hanpo2_77849 or Hanpo2_9342. KEGG R01920. Included by getModelFromHomology
- S-adenosylmethioninamine + spermidine => 5'-S-methyl-5'-thioadenosine + H+ + spermine in the cytoplasm. spermine synthase (EC 2.5.1.22), encoded by Hanpo2_102122 or Hanpo2_77849 or Hanpo2_9342. KEGG R02869. Included by getModelFromHomology
- ADP + TRX1 => dADP + H2O + TRX1 disulphide in the cytoplasm. ribonucleotide reductase (EC 1.17.4.1), encoded by Hanpo2_16176 or Hanpo2_16630 or Hanpo2_75480. KEGG R02017. Included by getModelFromHomology
- ADP + TRX1 => dADP + H2O + TRX1 disulphide in the nucleus. ribonucleotide reductase (EC 1.17.4.1), encoded by Hanpo2_16176 or Hanpo2_16630 or Hanpo2_75480. KEGG R02017. Included by getModelFromHomology
- CDP + TRX1 => dCDP + H2O + TRX1 disulphide in the cytoplasm. ribonucleotide reductase (EC 1.17.4.1), encoded by Hanpo2_16176 or Hanpo2_16630 or Hanpo2_75480. KEGG R02024. Included by getModelFromHomology
- CDP + TRX1 => dCDP + H2O + TRX1 disulphide in the nucleus. ribonucleotide reductase (EC 1.17.4.1), encoded by Hanpo2_16176 or Hanpo2_16630 or Hanpo2_75480. KEGG R02024. Included by getModelFromHomology
- GDP + TRX1 => dGDP + H2O + TRX1 disulphide in the cytoplasm. ribonucleotide reductase (EC 1.17.4.1), encoded by Hanpo2_16176 or Hanpo2_16630 or Hanpo2_75480. KEGG R02019. Included by getModelFromHomology
- GDP + TRX1 => dGDP + H2O + TRX1 disulphide in the nucleus. ribonucleotide reductase (EC 1.17.4.1), encoded by Hanpo2_16176 or Hanpo2_16630 or Hanpo2_75480. KEGG R02019. Included by getModelFromHomology
- H+ + NADPH + TRX1 disulphide => NADP(+) + TRX1 in the mitochondrion. thioredoxin reductase (NADPH) (EC 1.8.1.7, 1.8.1.9), encoded by (Hanpo2_47747 and Hanpo2_15533) or (Hanpo2_47747 and Hanpo2_9853). PMID 15701801. KEGG R02016. Included by getModelFromHomology
- ATP + 2 H2O + 5-oxoproline => ADP + L-glutamate + phosphate in the cytoplasm. 5-oxo-L-proline amidohydrolase (ATP-hydrolysing) (EC 3.5.2.9), encoded by Hanpo2_102866 or Hanpo2_15852 or Hanpo2_24575 or Hanpo2_83562 or Hanpo2_83904 or Hanpo2_88885. Rhea 10348; KEGG R00251; MetaNetX MNXR124116;MNXR138674. Included by getModelFromHomology
- ATP + L-cysteine + L-glutamate => ADP + H+ + L-gamma-glutamyl-L-cysteine + phosphate in the cytoplasm. gamma-glutamylcysteine synthetase (EC 6.3.2.2), encoded by Hanpo2_78012. KEGG R00894. Included by getModelFromHomology
- ATP + L-gamma-glutamyl-L-cysteine + L-glycine => ADP + glutathione + H+ + phosphate in the cytoplasm. glutathione synthetase (EC 6.3.2.3), encoded by Hanpo2_16697. KEGG R00497. Included by getModelFromHomology
- glutathione + L-alanine => L-cysteinylglycine + L-gamma-glutamyl-L-alanine in the cytoplasm. g-glutamyltransferase (EC 2.3.2.2, 3.4.19.13), encoded by Hanpo2_16837. Included by getModelFromHomology
- glutathione + H2O <=> L-cysteinylglycine + L-glutamate in the cytoplasm. glutathione gamma-glutamylaminopeptidase (EC 3.4.19.13), encoded by Hanpo2_98449. Rhea 28807; KEGG R00494; MetaNetX MNXR100136. Included by getModelFromHomology
- 2 glutathione + hydrogen peroxide <=> glutathione disulfide + 2 H2O in the cytoplasm. glutathione peridoxase (EC 1.11.1.15, 1.11.1.9), encoded by Hanpo2_16166 or Hanpo2_17131 or Hanpo2_76433 or Hanpo2_82283. KEGG R00274. Included by getModelFromHomology
- glutathione disulfide + H+ + NADPH => 2 glutathione + NADP(+) in the cytoplasm. glutathione oxidoreductase (EC 1.8.1.7), encoded by (Hanpo2_16166 and Hanpo2_15533) or (Hanpo2_87278 and Hanpo2_15533) or Hanpo2_15294. KEGG R00115. Included by getModelFromHomology
- D-glucose 6-phosphate + NADP(+) => 6-O-phosphono-D-glucono-1,5-lactone + H+ + NADPH in the cytoplasm. glucose 6-phosphate dehydrogenase (EC 1.1.1.49), encoded by Hanpo2_16324. PMID 2269430. KEGG R00835. Included by getModelFromHomology
- isocitrate + NADP(+) <=> 2-oxoglutarate + CO2 + NADPH in the cytoplasm. isocitrate dehydrogenase (NADP) (EC 1.1.1.42), encoded by Hanpo2_16487 or Hanpo2_75230. PMID 9175438. Included by getModelFromHomology
- 6-phospho-D-gluconate + NADP(+) => CO2 + D-ribulose 5-phosphate + NADPH in the cytoplasm. phosphogluconate dehydrogenase (EC 1.1.1.44), encoded by Hanpo2_17455. PMID 24626. KEGG R01528. Included by getModelFromHomology

Genes: Hanpo2_16837, Hanpo2_78012, Hanpo2_16324, Hanpo2_87278, Hanpo2_15533, Hanpo2_15294, Hanpo2_16166, Hanpo2_17131, Hanpo2_76433, Hanpo2_82283, Hanpo2_16697, Hanpo2_16487, Hanpo2_75230, Hanpo2_15772, Hanpo2_17455, Hanpo2_16176, Hanpo2_16630, Hanpo2_75480, Hanpo2_102122, Hanpo2_77849, Hanpo2_9342, Hanpo2_47747, Hanpo2_9853, Hanpo2_102866, Hanpo2_15852, Hanpo2_24575, Hanpo2_83562, Hanpo2_83904, Hanpo2_88885, Hanpo2_98449